Nutrient uptake > nitrogen assimilation
Spirodela polyrhiza, MapMan bin assignment (MapMan store resource 545)

Identifier: 25.1
Parent bin: Nutrient uptake
Child terms with annotated genes: Nutrient uptake > nitrogen assimilation > systemic nitrogen signalling (3); Nutrient uptake > nitrogen assimilation > nitrate uptake system (6); Nutrient uptake > nitrogen assimilation > nitrate assimilation (2); Nutrient uptake > nitrogen assimilation > ammonium assimilation (5); Nutrient uptake > nitrogen assimilation > glutamate deamination (4); Nutrient uptake > nitrogen assimilation > aspartate aminotransferase (3)

Nutrient uptake > nitrogen assimilation > systemic nitrogen signalling (3):
spipo2g0107300, spipo4g0011600, spipo0g0097100

Nutrient uptake > nitrogen assimilation > nitrate uptake system (6):
- spipo2g0059300
- spipo14g0026000
- spipo13g0039300
- spipo19g0017400
- spipo8g0062400
- spipo8g0057400

Nutrient uptake > nitrogen assimilation > nitrate assimilation (2):
- spipo15g0020200
- spipo15g0024300

Nutrient uptake > nitrogen assimilation > ammonium assimilation (5):
- spipo3g0057500
- spipo15g0035800
- spipo19g0013900
- spipo3g0061400
- spipo26g0016900

Nutrient uptake > nitrogen assimilation > glutamate deamination (4):
- spipo14g0013200
- spipo21g0037600
- spipo24g0027000
- spipo2g0012200

Nutrient uptake > nitrogen assimilation > aspartate aminotransferase (3):
spipo28g0010000, spipo18g0007900, spipo19g0006500
